# O-Antigen repeat unit biosynthesis - Microcystis aeruginosa
KEGG pathway mar00542
Organism: Microcystis aeruginosa (Prokaryotes > Bacteria > Cyanobacteriota > Microcystis)
Projected from a reference pathway through KEGG orthologs, so not all of it need apply to this organism.
Class: Metabolism > Glycan biosynthesis and metabolism

Genes:
MAE_38790: probable glycosyl transferase [K02851; EC 2.7.8.33, 2.7.8.35]
